A KEGG organism pathway
Organism: Sorex fumeus (smoky shrew) (Eukaryotes > Animals > Mammals > Eulipotyphla)
The steps and any description are KEGG's general ones. This genome's genes are matched to them by orthology.

## Genes
* HMOX1 (130044871): (RefSeq) heme oxygenase 1 [K00510; EC 1.14.14.18]
* DNMT1 (130028980): (RefSeq) DNA (cytosine-5)-methyltransferase 1 [K00558; EC 2.1.1.37]
* PIK3CA (130020125): (RefSeq) phosphatidylinositol 4,5-bisphosphate 3-kinase catalytic subunit alpha isoform [K00922; EC 2.7.1.153]
* PIK3CD (130020360): (RefSeq) phosphatidylinositol 4,5-bisphosphate 3-kinase catalytic subunit delta isoform isoform X1 [K00922; EC 2.7.1.153]
* PIK3CB (130030750): (RefSeq) phosphatidylinositol 4,5-bisphosphate 3-kinase catalytic subunit beta isoform [K00922; EC 2.7.1.153]
* PTEN (130029799): (RefSeq) phosphatidylinositol 3,4,5-trisphosphate 3-phosphatase and dual-specificity protein phosphatase PTEN [K01110; EC 3.1.3.16, 3.1.3.48, 3.1.3.67]
* PLCG1 (130030466): (RefSeq) 1-phosphatidylinositol 4,5-bisphosphate phosphodiesterase gamma-1 isoform X1 [K01116; EC 3.1.4.11]
* PLAU (130022699): (RefSeq) urokinase-type plasminogen activator [K01348; EC 3.4.21.73]
* MMP9 (130030082): (RefSeq) matrix metalloproteinase-9 [K01403; EC 3.4.24.35]
* GLS (130021128): (RefSeq) glutaminase kidney isoform, mitochondrial isoform X1 [K01425; EC 3.5.1.2]
* GLS2 (130029173): (RefSeq) glutaminase liver isoform, mitochondrial isoform X1 [K01425; EC 3.5.1.2]
* APC2 (130022044): adenomatosis polyposis coli protein [K02085]
* APC (130046137): adenomatosis polyposis coli protein [K02085]
* CDK6 (130027502): (RefSeq) cyclin-dependent kinase 6 [K02091; EC 2.7.11.22]
* BCL2 (130016316): apoptosis regulator Bcl-2 [K02161]
* CASP3 (130023746): (RefSeq) caspase-3 [K02187; EC 3.4.22.56]
* FZD3 (130023429): frizzled 3 [K02329]
* MCL1 (130019749): myeloid leukemia cell differntiation protein MCL-1 [K02539]
* NFKB1 (130023569): nuclear factor NF-kappa-B p105 subunit [K02580]
* NOTCH1 (130040754): Notch 1 [K02599]
* PIK3R1 (130021713): (RefSeq) phosphatidylinositol 3-kinase regulatory subunit alpha isoform X1 [K02649]
* PIK3R2 (130028969): (RefSeq) phosphatidylinositol 3-kinase regulatory subunit beta [K02649]
* PIK3R3 (130039072): (RefSeq) phosphatidylinositol 3-kinase regulatory subunit gamma [K02649]
* PRKCA (130035553): (RefSeq) protein kinase C alpha type [K02677; EC 2.7.11.13]
* HRAS (130039909): GTPase HRas isoform X1 [K02833]
* SOS1 (130038759): son of sevenless homolog 1 isoform X1 [K03099]
* SOS2 (130041980): son of sevenless homolog 2 isoform X1 [K03099]
* PDGFA (130036457): platelet-derived growth factor subunit A [K04359]
* EGFR (130045209): (RefSeq) epidermal growth factor receptor isoform X1 [K04361; EC 2.7.10.1]
* PDGFRA (130020701): (RefSeq) platelet-derived growth factor receptor alpha [K04363; EC 2.7.10.1]
* GRB2 (130045178): growth factor receptor-bound protein 2 [K04364]
* RAF1 (130037521): RAF proto-oncogene serine/threonine-protein kinase isoform X1 [K04366; EC 2.7.11.1]
* MAP2K1 (130035238): dual specificity mitogen-activated protein kinase kinase 1 isoform X1 [K04368; EC 2.7.12.2]
* MAP2K2 (130028914): (RefSeq) dual specificity mitogen-activated protein kinase kinase 2 [K04369; EC 2.7.12.2]
* MAPK1 (130029757): mitogen-activated protein kinase 1 [K04371; EC 2.7.11.24]
* MAPK3 (130045948): mitogen-activated protein kinase 3 isoform X1 [K04371; EC 2.7.11.24]
* MYC (130021243): Myc proto-oncogene protein [K04377]
* STMN1 (130031723): stathmin 1 [K04381]
* CRKL (130029614): C-crk adapter molecule crk [K04438]
* CRK (130035432): C-crk adapter molecule crk [K04438]
* RPS6KA5 (130041366): (RefSeq) ribosomal protein S6 kinase alpha-5 [K04445; EC 2.7.11.1]
* TP53 (130024222): tumor protein p53 [K04451]
* MAPK7 (130044080): (RefSeq) mitogen-activated protein kinase 7 isoform X1 [K04464; EC 2.7.11.24]
* CREBBP (130042782): (RefSeq) CREB-binding protein isoform X1 [K04498; EC 2.3.1.48]
* EP300 (130044883): (RefSeq) histone acetyltransferase p300 [K04498; EC 2.3.1.48]
* CCND1 (130039843): G1/S-specific cyclin-D1 [K04503]
* RHOA (130037246): (RefSeq) transforming protein RhoA [K04513]
* ROCK1 (130045195): (RefSeq) rho-associated protein kinase 1 isoform X1 [K04514; EC 2.7.11.39]
* BMPR2 (130021097): (RefSeq) bone morphogenetic protein receptor type-2 [K04671; EC 2.7.11.30]
* STAT3 (130035353): signal transducer and activator of transcription 3 [K04692]
* SOCS1 (130016672): suppressor of cytokine signaling 1 [K04694]
* PIM1 (130044737): (RefSeq) serine\/threonine-protein kinase pim-1 [K04702; EC 2.7.11.1]
* ATM (130016902): (RefSeq) serine-protein kinase ATM isoform X1 [K04728; EC 2.7.11.1]
* ERBB2 (130035985): (RefSeq) receptor tyrosine-protein kinase erbB-2 [K05083; EC 2.7.10.1]
* ERBB3 (130029284): (RefSeq) receptor tyrosine-protein kinase erbB-3 [K05084; EC 2.7.10.1]
* PDGFRB (130032943): (RefSeq) platelet-derived growth factor receptor beta [K05089; EC 2.7.10.1]
* FGFR3 (130030774): (RefSeq) fibroblast growth factor receptor 3 [K05094; EC 2.7.10.1]
* MET (130027492): (RefSeq) hepatocyte growth factor receptor [K05099; EC 2.7.10.1]
* VEGFA (130034401): vascular endothelial growth factor A [K05448]
* EFNA2 (130022075): ephrin-A [K05462]
* EFNA3 (130032130): ephrin-A [K05462]
* EFNA1 (130032131): ephrin-A [K05462]
* EFNA4 (130032132): ephrin-A [K05462]
* EFNA5 (130046221): ephrin-A [K05462]
* 130027426: ATP-dependent translocase ABCB1 [K05658; EC 7.6.2.2]
* ABCC1 (130042554): (RefSeq) multidrug resistance-associated protein 1 [K05665; EC 7.6.2.3]
* PAK4 (130043539): (RefSeq) serine\/threonine-protein kinase PAK 4 isoform X1 [K05734; EC 2.7.11.1]
* RDX (130016794): radixin [K05762]
* PLCG2 (130043787): (RefSeq) LOW QUALITY PROTEIN: 1-phosphatidylinositol 4,5-bisphosphate phosphodiesterase gamma-2 [K05859; EC 3.1.4.11]
* CDC25B (130030378): (RefSeq) M-phase inducer phosphatase 2 isoform X1 [K05866; EC 3.1.3.48]
* CDC25C (130033080): (RefSeq) M-phase inducer phosphatase 3 [K05867; EC 3.1.3.48]
* HDAC1 (130031893): histone deacetylase 1 [K06067; EC 3.5.1.98]
* HDAC2 (130033392): histone deacetylase 2 [K06067; EC 3.5.1.98]
* TNN (130017813): tenascin [K06252]
* TNR (130019023): tenascin [K06252]
* TNXB (130036035): tenascin [K06252]
* TNC (130045819): tenascin [K06252]
* CD44 (130043162): CD44 antigen [K06256]
* SHC1 (130031711): SHC-transforming protein 1 isoform X1 [K06279]
* ITGA5 (130029135): integrin alpha 5 [K06484]
* ITGB3 (130035579): (RefSeq) integrin beta-3 [K06493]
* ABL1 (130018061): (RefSeq) tyrosine-protein kinase ABL1 isoform X1 [K06619; EC 2.7.10.2]
* E2F3 (130040404): transcription factor E2F3 [K06620]
* 130026434: cyclin-dependent kinase inhibitor 2A [K06621]
* CDKN1B (130026343): cyclin-dependent kinase inhibitor 1B [K06624]
* CDKN1A (130044692): cyclin-dependent kinase inhibitor 1A [K06625]
* CCNE2 (130020301): G1/S-specific cyclin-E1 [K06626]
* CCNE1 (130043764): G1/S-specific cyclin-E1 [K06626]
* MDM2 (130038955): (RefSeq) E3 ubiquitin-protein ligase Mdm2 isoform X1 [K06643; EC 2.3.2.27]
* CDC25A (130037793): (RefSeq) M-phase inducer phosphatase 1 [K06645; EC 3.1.3.48]
* IRS2 (130019109): insulin receptor substrate 2 [K07187]
* MTOR (130020247): (RefSeq) serine/threonine-protein kinase mTOR [K07203; EC 2.7.11.1]
* RPTOR (130024926): (RefSeq) regulatory-associated protein of mTOR [K07204]
* IKBKB (130026074): (RefSeq) inhibitor of nuclear factor kappa-B kinase subunit beta [K07209; EC 2.7.11.10]
* 130020117: cytochrome P450 1B1 [K07410; EC 1.14.14.1]
* 130016726: 1,25-dihydroxyvitamin D(3) 24-hydroxylase, mitochondrial [K07436; EC 1.14.15.16]
* VIM (130023954): vimentin [K07606]
* KRAS (130042439): GTPase KRas isoform X1 [K07827]
* NRAS (130015763): GTPase NRas [K07828]
* MMP16 (130020252): matrix metalloproteinase-16 (membrane-inserted) [K07996; EC 3.4.24.-]
* EZR (130034423): ezrin [K08007]
* DDIT4 (130022637): DNA-damage-inducible transcript 4 [K08270]
* ST14 (130039592): (RefSeq) suppressor of tumorigenicity 14 protein [K08670; EC 3.4.21.109]
* HMGA2 (130038891): high mobility group AT-hook protein 2 [K09283]
* HOXD10 (130019758): homrobox protein Hox-D10 [K09295]
* ZEB1 (130016617): zinc finger homeobox protein 1 [K09299]
* E2F2 (130032028): transcription factor E2F2 [K09389]
* RASSF1 (130037282): Ras association domain-containing protein 1 [K09850]
* MDM4 (130028314): protein Mdm4 [K10127]
* SERPINB5 (130016305): serpin B5 [K10139]
* CCNG1 (130041058): cyclin G1 [K10145]
* TP63 (130030353): tumor protein p63 [K10149]
* CCND2 (130018333): G1/S-specific cyclin-D2 [K10151]
* 130027670: tropomyosin 1 [K10373]
* TPM1 (130029085): tropomyosin 1 [K10373]
* UBE2I (130042986): ubiquitin-conjugating enzyme E2 I [K10577]
* BRCA1 (130035946): (RefSeq) breast cancer type 1 susceptibility protein isoform X1 [K10605; EC 2.3.2.27]
* HDAC4 (130017606): histone deacetylase 4 isoform X1 [K11406; EC 3.5.1.98]
* HDAC5 (130035119): histone deacetylase 5 isoform X1 [K11406; EC 3.5.1.98]
* SIRT1 (130022695): (RefSeq) NAD-dependent protein deacetylase sirtuin-1 [K11411; EC 2.3.1.286]
* EZH2 (130016043): (RefSeq) histone-lysine N-methyltransferase EZH2 isoform X1 [K11430; EC 2.1.1.356]
* BMI1 (130024078): polycomb group RING finger protein 4 [K11459]
* DICER1 (130041269): endoribonuclease Dicer [K11592; EC 3.1.26.-]
* PTGS2 (130015880): (RefSeq) prostaglandin G\/H synthase 2 [K11987; EC 1.14.99.1]
* TRIM71 (130037651): (RefSeq) E3 ubiquitin-protein ligase TRIM71 [K12035; EC 2.3.2.27]
* MARCKS (130033447): myristoylated alanine-rich C-kinase substrate [K12561]
* HNRNPK (130031194): heterogeneous nuclear ribonucleoprotein K [K12886]
* TGFB2 (130020092): transforming growth factor beta-2 [K13376]
* SLC7A1 (130019147): solute carrier family 7 (cationic amino acid transporter), member 1 [K13863]
* BAK1 (130040408): Bcl-2 homologous antagonist/killer [K14021]
* SLC45A3 (130028308): solute carrier family 45, member 3 [K15379]
* IRS1 (130030731): insulin receptor substrate 1 [K16172]
* BCL2L11 (130033778): Bcl-2-like protein 11 [K16341]
* THBS1 (130041584): (RefSeq) thrombospondin-1 [K16857]
* PDCD4 (130029555): programmed cell death protein 4 [K16865]
* TIMP3 (130025058): metalloproteinase inhibitor 3 [K16866]
* SPRY2 (130019158): protein sprouty homolog 2 [K17383]
* PDGFB (130044770): platelet-derived growth factor subunit B [K17386]
* KIF23 (130042767): (RefSeq) LOW QUALITY PROTEIN: kinesin-like protein KIF23 [K17387]
* IGF2BP1 (130035794): insulin-like growth factor 2 mRNA-binding protein 1 [K17391]
* DNMT3A (130034446): (RefSeq) DNA (cytosine-5)-methyltransferase 3A [K17398; EC 2.1.1.37]
* ZFPM2 (130019461): zinc finger protein ZFPM2 [K17442]
* SHC4 (130043108): SHC-transforming protein 4 [K17449]
* E2F1 (130030292): transcription factor E2F1 [K17454]
* RECK (130026415): reversion-inducing-cysteine-rich protein with kazal motifs [K17461]
* PRKCE (130023640): (RefSeq) protein kinase C epsilon type isoform X1 [K18050; EC 2.7.11.13]
* PRKCB (130045897): (RefSeq) protein kinase C beta type isoform X1 [K19662; EC 2.7.11.13]
* PRKCG (130043464): (RefSeq) protein kinase C gamma type [K19663; EC 2.7.11.13]
* NOTCH2 (130028252): Notch 2 [K20994]
* NOTCH3 (130028545): Notch 3 [K20995]
* NOTCH4 (130035924): Notch 4 [K20996]
* FSCN1 (130036460): (RefSeq) fascin [K23551]
* ZEB2 (130026937): zinc finger homeobox protein 2 [K23560]

This pathway is MicroRNAs in cancer - Sorex fumeus (smoky shrew).
KEGG pathway sfum05206
Class: Human Diseases > Cancer: overview
